Organism: Homo sapiens
Evidence: text mining, prediction, high-throughput screens or automatic expansion of pathway diagrams; not curated as such by hand

Text-mined or predicted regulation:
MBD2 (Methyl-CpG-binding domain protein 2) induces transcription of [this gene product] [ExTRI; PMID 15701600]
Transcription factors without a cited paper, each regulates transcription of [this gene product]: CTCF, FOS, GATA3 [PAZAR, DoRothEA confidence D]

Target: MBD3L2
Identifier: Q8NHZ7
Protein name: Methyl-CpG-binding domain protein 3-like 2